Ribosome - Weissella paramesenteroides
KEGG pathway wpa03010
Organism: Weissella paramesenteroides (Prokaryotes > Bacteria > Bacilli > Weissella)
Projected from a reference pathway through KEGG orthologs, so not all of it need apply to this organism.
Class: Genetic Information Processing > Translation

Genes
- CO680_04310: 30S ribosomal protein S1 [K02945]
- rpsB (CO680_04475): 30S ribosomal protein S2 [K02967]
- CO680_00195: 30S ribosomal protein S3 [K02982]
- CO680_06380: 30S ribosomal protein S4 [K02986]
- CO680_00245: 30S ribosomal protein S5 [K02988]
- CO680_06925: 30S ribosomal protein S6 [K02990]
- CO680_06045: 30S ribosomal protein S7 [K02992]
- CO680_00230: 30S ribosomal protein S8 [K02994]
- CO680_00520: 30S ribosomal protein S9 [K02996]
- CO680_00160: 30S ribosomal protein S10 [K02946]
- CO680_00285: 30S ribosomal protein S11 [K02948]
- CO680_06050: 30S ribosomal protein S12 [K02950]
- CO680_00280: 30S ribosomal protein S13 [K02952]
- CO680_04225: 30S ribosomal protein S14 [K02954]
- CO680_02715: 30S ribosomal protein S15 [K02956]
- CO680_02015: 30S ribosomal protein S16 [K02959]
- CO680_00210: 30S ribosomal protein S17 [K02961]
- rpsR (CO680_06915): 30S ribosomal protein S18 [K02963]
- CO680_00185: 30S ribosomal protein S19 [K02965]
- CO680_02720: 30S ribosomal protein S20 [K02968]
- CO680_02500: 30S ribosomal protein S21 [K02970]
- CO680_00450: 50S ribosomal protein L1 [K02863]
- CO680_00180: 50S ribosomal protein L2 [K02886]
- CO680_00165: 50S ribosomal protein L3 [K02906]
- CO680_00170: 50S ribosomal protein L4 [K02926]
- CO680_00225: 50S ribosomal protein L5 [K02931]
- CO680_00235: 50S ribosomal protein L6 [K02933]
- CO680_00460: 50S ribosomal protein L7/L12 [K02935]
- CO680_06655: 50S ribosomal protein L9 [K02939]
- CO680_00455: 50S ribosomal protein L10 [K02864]
- rplK (CO680_00445): 50S ribosomal protein L11 [K02867]
- CO680_00515: 50S ribosomal protein L13 [K02871]
- CO680_00215: 50S ribosomal protein L14 [K02874]
- CO680_00255: 50S ribosomal protein L15 [K02876]
- CO680_00200: 50S ribosomal protein L16 [K02878]
- CO680_00295: 50S ribosomal protein L17 [K02879]
- CO680_00240: 50S ribosomal protein L18 [K02881]
- CO680_02035: 50S ribosomal protein L19 [K02884]
- CO680_06055: 50S ribosomal protein L20 [K02887]
- rplU (CO680_01025): 50S ribosomal protein L21 [K02888]
- CO680_00190: 50S ribosomal protein L22 [K02890]
- CO680_00175: 50S ribosomal protein L23 [K02892]
- CO680_00220: 50S ribosomal protein L24 [K02895]
- CO680_01030: 50S ribosomal protein L27 [K02899]
- CO680_01960: 50S ribosomal protein L28 [K02902]
- CO680_00205: 50S ribosomal protein L29 [K02904]
- CO680_00250: 50S ribosomal protein L30 [K02907]
- CO680_05390: type B 50S ribosomal protein L31 [K02909]
- rpmF (CO680_00805): 50S ribosomal protein L32 [K02911]
- rpmG (CO680_00430): 50S ribosomal protein L33 [K02913]
- rpmG (CO680_04230): 50S ribosomal protein L33 [K02913]
- CO680_08155: 50S ribosomal protein L34 [K02914]
- CO680_06060: 50S ribosomal protein L35 [K02916]
- CO680_00275: 50S ribosomal protein L36 [K02919]
- CO680_02775: 16S ribosomal RNA [K01977]
- CO680_01470: 16S ribosomal RNA [K01977]
- CO680_05785: 16S ribosomal RNA [K01977]
- CO680_06305: 16S ribosomal RNA [K01977]
- CO680_07605: 16S ribosomal RNA [K01977]
- CO680_08045: 16S ribosomal RNA [K01977]
- CO680_06275: 16S ribosomal RNA [K01977]
- CO680_02625: 16S ribosomal RNA [K01977]
- CO680_02635: 23S ribosomal RNA [K01980]
- CO680_02785: 23S ribosomal RNA [K01980]
- CO680_05775: 23S ribosomal RNA [K01980]
- CO680_06300: 23S ribosomal RNA [K01980]
- CO680_07590: 23S ribosomal RNA [K01980]
- CO680_08030: 23S ribosomal RNA [K01980]
- CO680_06260: 23S ribosomal RNA [K01980]
- CO680_01475: 23S ribosomal RNA [K01980]
- rrf (CO680_07555): 5S ribosomal RNA [K01985]
- rrf (CO680_02640): 5S ribosomal RNA [K01985]
- rrf (CO680_02790): 5S ribosomal RNA [K01985]
- rrf (CO680_05770): 5S ribosomal RNA [K01985]
- rrf (CO680_06255): 5S ribosomal RNA [K01985]
- rrf (CO680_06295): 5S ribosomal RNA [K01985]
- rrf (CO680_07585): 5S ribosomal RNA [K01985]
- rrf (CO680_08025): 5S ribosomal RNA [K01985]
- rrf (CO680_01480): 5S ribosomal RNA [K01985]
